Protein biosynthesis > ribosome biogenesis > rRNA biosynthesis > rRNA transcription > rDNA chromatin transcription factor (NCL)
Allium sativum, MapMan bin assignment (PLAZA 5.0)

Identifier: 17.1.1.1.1
Parent bin: Protein biosynthesis > ribosome biogenesis > rRNA biosynthesis > rRNA transcription

Genes assigned to this bin (3):
- Asa7G02379
- Asa4G04015
- Asa6G00382
